L-tryptophan biosynthesis in Cryobacterium luteum

Class: Amino-acid biosynthesis. Proteins placed by automatic annotation (unreviewed entries).

Sub-pathway: L-tryptophan from chorismate
Step 1 of 5: anthranilate synthase (EC 4.1.3.27). Genes: trpE (E3O10_05610, A0A1H8D1T0)
  chorismate + L-glutamine = anthranilate + pyruvate + L-glutamate + H(+) [RHEA:21732]
Step 2 of 5: anthranilate phosphoribosyltransferase (EC 2.4.2.18). Genes: trpD (E3O10_06170, A0A1H8D956)
  N-(5-phospho-beta-D-ribosyl)anthranilate + diphosphate = 5-phospho-alpha-D-ribose 1-diphosphate + anthranilate [RHEA:11768]
Step 4 of 5: indole-3-glycerol-phosphate synthase (EC 4.1.1.48). Genes: trpC (E3O10_05625, A0A1H8D0D9)
  1-(2-carboxyphenylamino)-1-deoxy-D-ribulose 5-phosphate + H(+) = (1S,2R)-1-C-(indol-3-yl)glycerol 3-phosphate + CO2 + H2O [RHEA:23476]
Step 5 of 5: tryptophan synthase (EC 4.2.1.20). Genes: trpB (E3O10_05630, A0A1H8CZQ9), trpA (E3O10_05635, A0A1H8CZT1)
  (1S,2R)-1-C-(indol-3-yl)glycerol 3-phosphate + L-serine = D-glyceraldehyde 3-phosphate + L-tryptophan + H2O [RHEA:10532]
